EMBL GEMs Spirosoma luteum DSM 19990: Aromatic Compound degradation
Organism: Spirosoma luteum DSM 19990
3 reactions and 4 genes.
The model file names no subsystems; reactions are grouped by the subsystem or pathway that their identifiers have in BiGG, VMH, KEGG or MetaCyc, so a group may be only a fragment of its pathway.

reaction | equation | compartment | EC | gene rule | PMID
SUCBZT1: Succinyl:benzoate CoA transferase | 4 H+ + Succinyl-CoA + Benzoate <=> Succinate + Benzoyl-CoA | cytosol | - | WP_018619593.1 | -
SUCBZT2: Succinyl:4-hydroxybenzoate CoA transferase | 4-Hydroxybenzoate + Succinyl-CoA <=> Succinate + 4 hydroxybenoyl CoA | cytosol | - | WP_018619593.1 | -
4HBZR: 4-hydroxybenzoylCoA reducatse | 6 H+ + 4 hydroxybenoyl CoA + Ferredoxin (reduced form 4:2) => H2O + Benzoyl-CoA + Ferredoxin (oxidized form 4:2) | cytosol | - | WP_018618965.1 and WP_018618966.1 and WP_018622665.1 | -

Genes: WP_018618965.1, WP_018618966.1, WP_018622665.1, WP_018619593.1